Citric Acid Cycle in Gulosibacter molinativorax DSM 13485
Subsystem of EMBL GEMs Gulosibacter molinativorax DSM 13485, a genome-scale metabolic model of Gulosibacter molinativorax DSM 13485. It holds 14 reactions and 17 genes.
The model file names no subsystems; reactions are grouped by the subsystem or pathway that their identifiers have in BiGG, VMH, KEGG or MetaCyc, so a group may be only a fragment of its pathway.

- CoA + S Succinyldihydrolipoamide => Succinyl-CoA + Dihydrolipoamide in the cytosol. Oxoglutarate dehydrogenase (dihydrolipoamide S-succinyltransferase) (EC 2.3.1.61), encoded by WP_026935800.1 or WP_026937535.1.
- ATP + CoA + Succinate <=> ADP + Phosphate + Succinyl-CoA in the cytosol. Succinyl-CoA synthetase (ADP-forming) (EC 6.2.1.5), encoded by WP_026935879.1 and WP_026935880.1.
- 2-Demethylmenaquinol 8 + Fumarate => 2-Demethylmenaquinone 8 + Succinate in the cytosol. Fumarate reductase (EC 1.3.99.1), encoded by WP_026937465.1 and WP_026937466.1 and WP_026937467.1 and WP_084147598.1.
- Fumarate + H2O <=> L-Malate in the cytosol. Fumarase (EC 4.2.1.2), encoded by WP_026936325.1.
- L-Malate + NAD+ <=> H+ + NADH + Oxaloacetate in the cytosol. Malate dehydrogenase (EC 1.1.1.37), encoded by WP_026936908.1.
- Acetyl-CoA + H2O + Oxaloacetate => Citrate + CoA + H+ in the cytosol. Citrate synthase (EC 2.3.3.3), encoded by WP_026937287.1 or WP_084147348.1.
- Citrate <=> Isocitrate in the cytosol. Aconitase (EC 4.2.1.3), encoded by WP_026935996.1.
- Isocitrate + NADP+ <=> 2-Oxoglutarate + CO2 + NADPH in the cytosol. Isocitrate dehydrogenase (NADP) (EC 1.1.1.42), encoded by WP_026935895.1.
- 2-Oxoglutarate + H+ => CO2 + Succinic semialdehyde in the cytosol. 2 oxoglutarate decarboxylase (EC 4.1.1.71), encoded by WP_026935566.1.
- Citrate => Acetate + Oxaloacetate in the cytosol. Citrate lyase (EC 4.1.3.6), encoded by WP_035732169.1.
- L-Malate + Ubiquinone-8 => Oxaloacetate + Ubiquinol-8 in the cytosol. Malate dehydrogenase (ubiquinone 8 as acceptor), encoded by WP_026937679.1.
- L-Malate + Menaquinone 8 => Menaquinol 8 + Oxaloacetate in the cytosol. Malate dehydrogenase (menaquinone 8 as acceptor), encoded by WP_026937679.1.
- Fumarate + Menaquinol 8 => Menaquinone 8 + Succinate in the cytosol. Fumarate reductase, encoded by WP_026937465.1 and WP_026937466.1 and WP_026937467.1 and WP_084147598.1.
- FADH2 + Fumarate => FAD + Succinate in the cytosol. Succinate dehydrogenase (EC 1.3.5.1), encoded by WP_026937465.1 and WP_026937466.1 and WP_026937467.1 and WP_084147598.1.

Genes: WP_026935996.1, WP_026935800.1, WP_026937535.1, WP_035732169.1, WP_026937287.1, WP_084147348.1, WP_026937465.1, WP_026937466.1, WP_026937467.1, WP_084147598.1, WP_026936325.1, WP_026935895.1, WP_026936908.1, WP_026937679.1, WP_026935566.1, WP_026935879.1, WP_026935880.1